Organism: Nocardioides gansuensis. Proteins placed by automatic annotation (unreviewed entries).

Sub-pathway: D-ribose 5-phosphate from beta-D-ribopyranose
Step 2 of 2: ribokinase (EC 2.7.1.15). Genes: rbsK (DDE18_06915, A0A2T8FEC9)
  D-ribose + ATP = D-ribose 5-phosphate + ADP + H(+) [RHEA:13697]

Pathway: D-ribose degradation (carbohydrate metabolism) in Nocardioides gansuensis.
